Peroxisomal fatty acid beta-oxidation in Aureobasidium melanogenum CBS 110374

Class: Lipid metabolism. Proteins placed by automatic annotation (unreviewed entries).

Member: acyl-CoA oxidase (EC 1.3.3.6). Genes: M437DRAFT_88031 (A0A074VEE5)
  a 2,3-saturated acyl-CoA + O2 = a (2E)-enoyl-CoA + H2O2 [RHEA:38959]
